Ethanolamine degradation in Pigmentiphaga litoralis

Class: Amine and polyamine degradation. Proteins placed by automatic annotation (unreviewed entries).

Member: ethanolamine ammonia-lyase (EC 4.3.1.7). Genes: eutC (FHW18_004273, A0A7Y9IXR0), eutB (FHW18_004274, A0A7Y9IXR6)
  ethanolamine = acetaldehyde + NH4(+) [RHEA:15313]
